Oxidative phosphorylation in Microbacterium hominis

Class: Energy metabolism. Proteins placed by automatic annotation (unreviewed entries).

Member: cytochrome-c oxidase (EC 7.1.1.9). Genes: RM52_10815 (A0A0B4DTA7), ctaD (HQM25_09905, A0A7D4UJK4)
  4 Fe(II)-[cytochrome c] + O2 + 8 H(+)(in) = 4 Fe(III)-[cytochrome c] + 2 H2O + 4 H(+)(out) [RHEA:11436]
